Organism: Zea mays CML333
Source: MaizeGDB_E2P2_CML333 E2P2 pathway table (computationally predicted pathway/genome database)

Reactions in order:
1. baicalin + H2O => baicalein + D-glucopyranuronate (EC 3.2.1.167)
   no enzyme is linked to this step in the database
2. baicalein + hydrogen peroxide => 6,7-dehydrobaicalein + 2 H2O (EC 1.11.1.7)
   enzyme: peroxidase, encoded by Zm00026ab001520, Zm00026ab004380, Zm00026ab010000, Zm00026ab010010, Zm00026ab010020, Zm00026ab017870, Zm00026ab017880, Zm00026ab017900, Zm00026ab020640, Zm00026ab021810, Zm00026ab023840, Zm00026ab025220, Zm00026ab025370, Zm00026ab036210, Zm00026ab041810, Zm00026ab042840, Zm00026ab042850, Zm00026ab042860, Zm00026ab047190, Zm00026ab058390, Zm00026ab058400, Zm00026ab067830, Zm00026ab068180, Zm00026ab076050, Zm00026ab076060, Zm00026ab076070, Zm00026ab076080, Zm00026ab076100, Zm00026ab076110, Zm00026ab080480, Zm00026ab083310, Zm00026ab089380, Zm00026ab095970, Zm00026ab102390, Zm00026ab109620, Zm00026ab109650, Zm00026ab109660, Zm00026ab111000, Zm00026ab111010, Zm00026ab118160, Zm00026ab128810, Zm00026ab129080, Zm00026ab130290, Zm00026ab130320, Zm00026ab131240, Zm00026ab131250, Zm00026ab139210, Zm00026ab140760, Zm00026ab140770, Zm00026ab151990, Zm00026ab158450, Zm00026ab170120, Zm00026ab182230, Zm00026ab196760, Zm00026ab197250, Zm00026ab197270, Zm00026ab207260, Zm00026ab210020, Zm00026ab216650, Zm00026ab225170, Zm00026ab226910, Zm00026ab227750, Zm00026ab228820, Zm00026ab228840, Zm00026ab228850, Zm00026ab228870, Zm00026ab241320, Zm00026ab241330, Zm00026ab241350, Zm00026ab241360, Zm00026ab242760, Zm00026ab243430, Zm00026ab253830, Zm00026ab256680, Zm00026ab263590, Zm00026ab268020, Zm00026ab279290, Zm00026ab283820, Zm00026ab284230, Zm00026ab285300, Zm00026ab285320, Zm00026ab287220, Zm00026ab294940, Zm00026ab294950, Zm00026ab301440, Zm00026ab301450, Zm00026ab301470, Zm00026ab301490, Zm00026ab308260, Zm00026ab308270, Zm00026ab319550, Zm00026ab319630, Zm00026ab325690, Zm00026ab329370, Zm00026ab332120, Zm00026ab332160, Zm00026ab332170, Zm00026ab332180, Zm00026ab332190, Zm00026ab332200, Zm00026ab332210, Zm00026ab332260, Zm00026ab332270, Zm00026ab333820, Zm00026ab333830, Zm00026ab333840, Zm00026ab333870, Zm00026ab335590, Zm00026ab336380, Zm00026ab336750, Zm00026ab336760, Zm00026ab341500, Zm00026ab343590, Zm00026ab343610, Zm00026ab345340, Zm00026ab351070, Zm00026ab352360, Zm00026ab353730, Zm00026ab358120, Zm00026ab358140, Zm00026ab384060, Zm00026ab384070, Zm00026ab385250, Zm00026ab386370, Zm00026ab386410, Zm00026ab386420, Zm00026ab392940, Zm00026ab392960, Zm00026ab395750, Zm00026ab397290, Zm00026ab401270, Zm00026ab405350, Zm00026ab413170, Zm00026ab414720, Zm00026ab420170, Zm00026ab420180, Zm00026ab420200, Zm00026ab420210, Zm00026ab420250, Zm00026ab420260, Zm00026ab420270, Zm00026ab420280, Zm00026ab425390, Zm00026ab428790, Zm00026ab434470, Zm00026ab437380

Genes (146): Zm00026ab001520, Zm00026ab004380, Zm00026ab010000, Zm00026ab010010, Zm00026ab010020, Zm00026ab017870, Zm00026ab017880, Zm00026ab017900, Zm00026ab020640, Zm00026ab021810, Zm00026ab023840, Zm00026ab025220, Zm00026ab025370, Zm00026ab036210, Zm00026ab041810, Zm00026ab042840, Zm00026ab042850, Zm00026ab042860, Zm00026ab047190, Zm00026ab058390, Zm00026ab058400, Zm00026ab067830, Zm00026ab068180, Zm00026ab076050, Zm00026ab076060, Zm00026ab076070, Zm00026ab076080, Zm00026ab076100, Zm00026ab076110, Zm00026ab080480, Zm00026ab083310, Zm00026ab089380, Zm00026ab095970, Zm00026ab102390, Zm00026ab109620, Zm00026ab109650, Zm00026ab109660, Zm00026ab111000, Zm00026ab111010, Zm00026ab118160, Zm00026ab128810, Zm00026ab129080, Zm00026ab130290, Zm00026ab130320, Zm00026ab131240, Zm00026ab131250, Zm00026ab139210, Zm00026ab140760, Zm00026ab140770, Zm00026ab151990, Zm00026ab158450, Zm00026ab170120, Zm00026ab182230, Zm00026ab196760, Zm00026ab197250, Zm00026ab197270, Zm00026ab207260, Zm00026ab210020, Zm00026ab216650, Zm00026ab225170, Zm00026ab226910, Zm00026ab227750, Zm00026ab228820, Zm00026ab228840, Zm00026ab228850, Zm00026ab228870, Zm00026ab241320, Zm00026ab241330, Zm00026ab241350, Zm00026ab241360, Zm00026ab242760, Zm00026ab243430, Zm00026ab253830, Zm00026ab256680, Zm00026ab263590, Zm00026ab268020, Zm00026ab279290, Zm00026ab283820, Zm00026ab284230, Zm00026ab285300, Zm00026ab285320, Zm00026ab287220, Zm00026ab294940, Zm00026ab294950, Zm00026ab301440, Zm00026ab301450, Zm00026ab301470, Zm00026ab301490, Zm00026ab308260, Zm00026ab308270, Zm00026ab319550, Zm00026ab319630, Zm00026ab325690, Zm00026ab329370, Zm00026ab332120, Zm00026ab332160, Zm00026ab332170, Zm00026ab332180, Zm00026ab332190, Zm00026ab332200, Zm00026ab332210, Zm00026ab332260, Zm00026ab332270, Zm00026ab333820, Zm00026ab333830, Zm00026ab333840, Zm00026ab333870, Zm00026ab335590, Zm00026ab336380, Zm00026ab336750, Zm00026ab336760, Zm00026ab341500, Zm00026ab343590, Zm00026ab343610, Zm00026ab345340, Zm00026ab351070, Zm00026ab352360, Zm00026ab353730, Zm00026ab358120, Zm00026ab358140, Zm00026ab384060, Zm00026ab384070, Zm00026ab385250, Zm00026ab386370, Zm00026ab386410, Zm00026ab386420, Zm00026ab392940, Zm00026ab392960, Zm00026ab395750, Zm00026ab397290, Zm00026ab401270, Zm00026ab405350, Zm00026ab413170, Zm00026ab414720, Zm00026ab420170, Zm00026ab420180, Zm00026ab420200, Zm00026ab420210, Zm00026ab420250, Zm00026ab420260, Zm00026ab420270, Zm00026ab420280, Zm00026ab425390, Zm00026ab428790, Zm00026ab434470, Zm00026ab437380

This is the pathway baicalein degradation (hydrogen peroxide detoxification)

Identifier: PWY-7214
Pathway class: Phenylpropanoid Derivative Degradation; Reactive Oxygen Species Degradation
Linked pathways: baicalin -> baicalein metabolism
Expected taxonomic range: Viridiplantae
Expected taxonomic range: Viridiplantae
References: PMID 12232215, 2152793, 20870416, 8593473, 10858442, 9575222, 10473572, 2643477

Summary (from the reference record of this pathway):
The degradation of baicalein, a main flavone found in the genus Scutellaria, is part of a novel and rapid detoxification process of hydrogen peroxide generated in oxidative bursts. Oxidative bursts are caused by mechanical damage or pathogen attacks and constitute a first response in plant defense [PMID 12232215]. Reactive oxygen species (ROS) are known to inhibit spore germination of fungal pathogens and are generally recognized for lowering pathogen viability. However, if not maintained at a non-lethal level hydrogen peroxide may cause irreparable oxidative damage to its host. Except for the hypersensitive response, which causes the death of host cells and creates a barrier against pathogens [PMID 2152793], plants need to keep a low level of ROS through the enzymatic action of peroxidases and catalases [PMID 20870416]. The first step in the pathway is the deglucuronidation of baicalin to baicalein catalyzed by the baicalin β-D-glucuronidase (baicalinase) (see baicalein metabolism), [PMID 8593473], [PMID 10858442]. This reaction produces baicalein which is an potent antifungal and antiviral agent. In addition baicalein is, besides luteolin, also the only substrate for anionic cell-wall associated peroxidases which catalyze its oxidation to 6,7-dehydrobaicalein. Three baicalein specific peroxidases have been cloned and characterized to date [PMID 9575222] [PMID 10473572]. Peroxidase 1 is special in a sense that, upon stress, it not only acts as an enzyme but also as an structural protein that covalently cross-links with lignincellulose and in doing so reinforces the stability of the cell wall. In the presence of hydrogen peroxide peroxidase 1 becomes insoluble, hence, acts like defense-related structural proteins (extensins and proline-rich proteins) [PMID 2643477]. This reaction is catalyzed by peroxidase itself and efficiently consummates hydrogen peroxide. The other two baicalein specific peroxidases (peroxidase 2 and 3) remain soluble upon stress, hence act not as structural proteins but also efficiently detoxify hydrogen peroxide. The pathway is activated in a short time after exposure to stress. It was proposed that the constitutive presence of the peroxidases and the substrates, i.e. baicalein allow for such a rapid response as the peroxidases are not up-regulated under stress [PMID 10473572].
